Organism: Luteimicrobium subarcticum. Proteins placed by automatic annotation (unreviewed entries).

Sub-pathway: ppGpp from GTP
Step 1 of 2: GTP diphosphokinase (EC 2.7.6.5). Genes: CLV34_2828 (A0A2M8W3Z4)
  GTP + ATP = guanosine 3'-diphosphate 5'-triphosphate + AMP [RHEA:22088]

Pathway: ppGpp biosynthesis (purine metabolism) in Luteimicrobium subarcticum.
